Mapkap1
Organism: Mus musculus (translated from human by orthology)
Identifier: Q8BKH7
Protein name: Target of rapamycin complex 2 subunit MAPKAP1

Regulation collected from pathway and interaction resources:
- Rps6kb1 (Ribosomal protein S6 kinase beta-1) inhibits Mapkap1 [ACSN, REACH, SIGNOR, Sparser; PMID 11108711, 12713446, 15905173, 16286006, 17052453, 17053147, 18423201, 19339977, 19720745, 20647036, 20832730, 21233202, 24856037, 25242279, 25596749, 25610711, 25738366, 26779402, 30510618, 32899613, 33544134, 33572326, 24161930]
- Mtor (Serine/threonine-protein kinase mTOR) acts on Mapkap1 [HINT, InnateDB, PhosphoSite, REACH, Sparser, Wang, iPTMnet; PMID 16919458, 16962653, 17277771, 17461779, 18030348, 18566586, 18566587, 18570873, 19875983, 21045808, 21376236, 24365180, 29567957, 17043309, 18614546, 23928304, 25738366, 26779402]
- Akt1 (RAC-alpha serine/threonine-protein kinase) activates Mapkap1 [HINT, InnateDB, IntAct, PhosphoSite, SIGNOR, Sparser, iPTMnet; PMID 16962653, 18566586, 21177249, 24670654, 28264193, 35512704, 33544134, 26235620]
- Prkca acts on Mapkap1 [ACSN, PhosphoSite; PMID 18851840, 20027184, 21474067]
- Tsc2 activates Mapkap1 [InnateDB, REACH, Wang; PMID 18411301, 29497474]
- Tsc1 (Hamartin) activates Mapkap1 [InnateDB, Wang; PMID 18411301]
- Signalling regulators without a cited paper, each activates Mapkap1: Frk, Rps6ka2 [Wang]
- Foxa1 (Hepatocyte nuclear factor 3-alpha) regulates transcription of Mapkap1 [PAZAR, ReMap, DoRothEA confidence B; PMID 21572391]
- Phosphorylation at Thr86 by Akt1 [PhosphoSite, SIGNOR, Sparser; PMID 33544134, 26235620]
- Phosphorylation at Ser128 by Prkca [PhosphoSite]
- Phosphorylation at Ser260 by Mtor [PhosphoSite, REACH, Sparser; PMID 23928304, 25738366, 26779402]
- Binding partners, no direction known: Cdc42ep1 [HPRD, InnateDB, SPIKE; PMID 16189514]; Mlst8 [HINT, InnateDB, Wang; PMID 17461779, 29567957, 33158864, 34519268, 35926713, 16919458]; Prr5 [InnateDB, Wang; PMID 17461779]; Rictor [HINT, InnateDB, KEGG, Lit-BM-17, Wang; PMID 17461779, 18505677, 18566587, 19875983, 21045808, 21343617, 21376236, 29567957, 33158864, 34519268, 35271311, 35926713, 16919458, 16962653, 17599906, 18030348, 18566586, 18614546, 18925875, 17043309, 18570873, 20832730, 21177249, 22084251]; Ywhag [HINT, HPRD, IntAct, SPIKE; PMID 17353931, 33961781, 35271311, 36931259, 15324660, 17145710]